Virion - Hepatitis viruses - Trametes versicolor
KEGG pathway tvs03272
Organism: Trametes versicolor (Eukaryotes > Fungi > Basidiomycetes > Agaricomycetes)
Genes are placed on KEGG's reference pathway by orthology. The organism may not use every step.
Only part of this genome's gene assignments is listed here.
Class: Genetic Information Processing > Information processing in viruses

Genes:
- TRAVEDRAFT_145866: UEV-domain-containing protein [K12183]
- TRAVEDRAFT_44269: ESCRT-III subunit protein SNF7 [K12194]
- TRAVEDRAFT_26086: AAA-domain-containing protein [K12196]
- TRAVEDRAFT_163153: vacuolar assembly protein DID2 [K12197]
- TRAVEDRAFT_59218: BRO1-domain-containing protein [K12200]
- TRAVEDRAFT_145680: uncharacterized protein [K15053]
